MLOC_12078 targets
Hordeum vulgare, PlantRegMap

Method: promoter scan with the factor's binding motif, no further support

Genes with the motif in their promoter (144):
MLOC_7744, MLOC_53688, MLOC_59323, MLOC_37452, MLOC_80855, MLOC_80345, MLOC_62326, MLOC_76797, MLOC_38035, MLOC_73392, MLOC_56157, MLOC_18223, MLOC_18306, MLOC_5947, MLOC_44802, MLOC_72062, MLOC_36883, MLOC_71567, MLOC_71470, MLOC_12615, MLOC_64857, MLOC_67305, MLOC_73797, MLOC_54334, MLOC_61478,
MLOC_21563, MLOC_70111, MLOC_27551, MLOC_60834, MLOC_58755, MLOC_256, MLOC_6818, MLOC_52837, MLOC_79063, MLOC_37193, MLOC_3689, MLOC_52578, MLOC_53317, MLOC_5294, MLOC_75188, MLOC_12255, MLOC_62329, MLOC_8706, MLOC_72144, MLOC_52321, MLOC_36823, MLOC_10622, MLOC_71430, MLOC_52936, MLOC_63717,
MLOC_57069, MLOC_5122, MLOC_6125, MLOC_38815, MLOC_55078, MLOC_77063, MLOC_13768, MLOC_52128, MLOC_2246, MLOC_53432, MLOC_59829, MLOC_76536, MLOC_63554, MLOC_50577, MLOC_20492, MLOC_5449, MLOC_828, MLOC_63732, MLOC_70662, MLOC_21990, MLOC_73950, MLOC_44864, MLOC_39270, MLOC_81361, MLOC_39378,
MLOC_16792, MLOC_61230, MLOC_52894, MLOC_53979, MLOC_41691, MLOC_73203, MLOC_70100, MLOC_56390, MLOC_4991, MLOC_52865, MLOC_4107, MLOC_63068, MLOC_15334, MLOC_16631, MLOC_9795, MLOC_7906, MLOC_57390, MLOC_34622, MLOC_35028, MLOC_36691, MLOC_59151, MLOC_9518, MLOC_59439, MLOC_43821, MLOC_19323,
MLOC_67613, MLOC_66806, MLOC_20023, MLOC_81236, MLOC_17055, MLOC_5405, MLOC_11130, MLOC_26619, MLOC_13452, MLOC_58381, MLOC_70447, MLOC_55338, MLOC_4365, MLOC_18648, MLOC_5666, MLOC_33935, MLOC_73320, MLOC_12709, MLOC_7855, MLOC_54674, MLOC_71203, MLOC_22080, MLOC_64661, MLOC_4043, MLOC_44264,
MLOC_74374, MLOC_14832, MLOC_3543, MLOC_19134, MLOC_11896, MLOC_59520, MLOC_14193, MLOC_67670, MLOC_74886, MLOC_59187, MLOC_2258, MLOC_10647, MLOC_5521, MLOC_58480, MLOC_72316, MLOC_75968, MLOC_69583, MLOC_68540, MLOC_6674
